L-lysine biosynthesis via DAP pathway in Sphingomonas oleivorans

Class: Amino-acid biosynthesis. Proteins placed by automatic annotation (unreviewed entries).

Sub-pathway: (S)-tetrahydrodipicolinate from L-aspartate
Step 1 of 4: aspartate kinase (EC 2.7.2.4). Genes: CLG96_00980 (A0A2T5G0W9)
  L-aspartate + ATP = 4-phospho-L-aspartate + ADP [RHEA:23776]
Step 2 of 4: aspartate-semialdehyde dehydrogenase (EC 1.2.1.11). Genes: asd (CLG96_17770, A0A2T5FTL3)
  L-aspartate 4-semialdehyde + phosphate + NADP(+) = 4-phospho-L-aspartate + NADPH + H(+) [RHEA:24284]
Step 3 of 4: 4-hydroxy-tetrahydrodipicolinate synthase (EC 4.3.3.7). Genes: dapA (CLG96_09220, A0A2T5FYI1), dapA (CLG96_05570, A0A2T5FZC0)
  L-aspartate 4-semialdehyde + pyruvate = (2S,4S)-4-hydroxy-2,3,4,5-tetrahydrodipicolinate + H2O + H(+) [RHEA:34171]
Step 4 of 4: 4-hydroxy-tetrahydrodipicolinate reductase (EC 1.17.1.8). Genes: dapB (CLG96_17270, A0A2T5FTC0)
  (S)-2,3,4,5-tetrahydrodipicolinate + NAD(+) + H2O = (2S,4S)-4-hydroxy-2,3,4,5-tetrahydrodipicolinate + NADH + H(+) [RHEA:35323]
  (S)-2,3,4,5-tetrahydrodipicolinate + NADP(+) + H2O = (2S,4S)-4-hydroxy-2,3,4,5-tetrahydrodipicolinate + NADPH + H(+) [RHEA:35331]

Sub-pathway: LL-2,6-diaminopimelate from (S)-tetrahydrodipicolinate (succinylase route)
Step 1 of 3: 2,3,4,5-tetrahydropyridine-2,6-dicarboxylate N-succinyltransferase (EC 2.3.1.117). Genes: dapD (CLG96_10335, A0A2T5FXC7)
  (S)-2,3,4,5-tetrahydrodipicolinate + succinyl-CoA + H2O = (S)-2-succinylamino-6-oxoheptanedioate + CoA [RHEA:17325]
Step 3 of 3: succinyl-diaminopimelate desuccinylase (EC 3.5.1.18). Genes: dapE (CLG96_15480, A0A2T5FV40)
  N-succinyl-(2S,6S)-2,6-diaminopimelate + H2O = (2S,6S)-2,6-diaminopimelate + succinate [RHEA:22608]

Sub-pathway: DL-2,6-diaminopimelate from LL-2,6-diaminopimelate
Step 1 of 1: diaminopimelate epimerase (EC 5.1.1.7). Genes: dapF (CLG96_17730, A0A2T5FTK0)
  (2S,6S)-2,6-diaminopimelate = meso-2,6-diaminopimelate [RHEA:15393]

Sub-pathway: L-lysine from DL-2,6-diaminopimelate
Step 1 of 1: diaminopimelate decarboxylase (EC 4.1.1.20). Genes: lysA (CLG96_16800, A0A2T5FU55)
  meso-2,6-diaminopimelate + H(+) = L-lysine + CO2 [RHEA:15101]
